Organism: Mus musculus (translated from human by orthology)
Modification: phosphorylation
Evidence: text mining, prediction, high-throughput screens or automatic expansion of pathway diagrams; not curated as such by hand; the effect may be indirect

Proteins and sites reported downstream:
Src: Tyr529 [Sparser; PMID 29464048]; Tyr535 [Sparser; PMID 29464048]

Upstream protein: Arfrp1
Protein name: ADP-ribosylation factor-related protein 1